Organism: Streptomyces montanus. Proteins placed by automatic annotation (unreviewed entries).

Other members. Genes: FE633_38855 (A0A5R9FN49)

Pathway: glycosylphosphatidylinositol-anchor biosynthesis (glycolipid biosynthesis) in Streptomyces montanus.
